Organism: Hyphomicrobium sulfonivorans. Proteins placed by automatic annotation (unreviewed entries).

Sub-pathway: menaquinol from 1,4-dihydroxy-2-naphthoate
Step 2 of 2: demethylmenaquinone methyltransferase (EC 2.1.1.163); 2-methoxy-6-polyprenyl-1,4-benzoquinol methylase (EC 2.1.1.201). Genes: ubiE (APY04_0594, A0A120CXG5)
  a 2-demethylmenaquinol + S-adenosyl-L-methionine = a menaquinol + S-adenosyl-L-homocysteine + H(+) [RHEA:42640]
  a 2-methoxy-6-(all-trans-polyprenyl)benzene-1,4-diol + S-adenosyl-L-methionine = a 5-methoxy-2-methyl-3-(all-trans-polyprenyl)benzene-1,4-diol + S-adenosyl-L-homocysteine + H(+) [RHEA:28286]

Pathway: menaquinone biosynthesis (quinol/quinone metabolism) in Hyphomicrobium sulfonivorans.
